7,8-dihydroneopterin triphosphate biosynthesis in Bifidobacterium felsineum

Class: Cofactor biosynthesis. Proteins placed by automatic annotation (unreviewed entries).

Sub-pathway: 7,8-dihydroneopterin triphosphate from GTP
Step 1 of 1: GTP cyclohydrolase I (EC 3.5.4.16). Genes: folE (CSQ86_02645, A0A2M9HMB1)
  GTP + H2O = 7,8-dihydroneopterin 3'-triphosphate + formate + H(+) [RHEA:17473]
